EMBL GEMs Clostridium tepidiprofundi DSM 19306: genome-scale metabolic model of Clostridium tepidiprofundi DSM 19306
Built automatically with CarveMe from the RefSeq genome (Machado et al. 2018, PMID 30192979).

The model has 1158 reactions, 883 metabolites and 485 genes. Metabolites by compartment: cytosol 628, periplasm 128, extracellular space 127.
The model file names no subsystems; reactions are grouped by the subsystem or pathway that their identifiers have in BiGG, VMH, KEGG or MetaCyc, so a group may be only a fragment of its pathway.

Subsystems (reactions, genes):
- Exchange and demand reactions: 127, 0
- Cell Envelope Biosynthesis: 105, 43
- Glycerophospholipid metabolism: 92, 12
- Transport, Inner Membrane: 86, 17
- Nucleotide Salvage Pathway: 86, 45
- Cofactor and Prosthetic Group Biosynthesis: 73, 58
- Alternate Carbon Metabolism: 56, 45
- Transport: 56, 45
- Transport, Outer Membrane Porin: 54, 1
- Membrane Lipid Metabolism: 42, 14
- Inorganic Ion Transport and Metabolism: 27, 7
- Transport, extracellular: 26, 13
- Arginine and proline metabolism: 25, 15
- Purine and Pyrimidine Biosynthesis: 21, 22
- Glycolysis / Gluconeogenesis: 15, 20
- Reactions with no subsystem: 13, 7
- Tyrosine, Tryptophan, and Phenylalanine Metabolism: 13, 17
- Aromatic Compound degradation: 11, 2
- Cysteine Metabolism: 11, 10
- Threonine and Lysine Metabolism: 10, 12
- Pyruvate metabolism: 9, 15
- Amino acids and related molecules: 9, 4
- Transport, Outer Membrane: 8, 1
- Folate Metabolism: 8, 7
- Citric Acid Cycle: 7, 10
- Pentose phosphate pathway: 7, 7
- Valine, leucine, and isoleucine metabolism: 6, 1
- Alanine and Aspartate Metabolism: 6, 7
- Energy Metabolism: 6, 16
- Glycine and Serine Metabolism: 6, 6
- NAD Metabolism: 6, 4
- Methionine Metabolism: 5, 4
- Oxidative Phosphorylation: 5, 4
- Histidine metabolism: 5, 6
- Vitamins and Cofactor Biosynthesis: 5, 2
- Anaplerotic Reactions: 5, 5
- PHAs Metabolism: 4, 0
- Lipids: 4, 1
- Murein Biosynthesis: 4, 6
- Nucleotide Metabolism: 4, 4
- Murein Recycling: 4, 3
- Carbohydrates and related molecules: 4, 3
- Nitrogen metabolism: 4, 4
- Pyrimidine metabolism: 4, 4
- Glutamate metabolism: 4, 5
- Central Metabolism: 4, 4
- Amino Acid Metabolism: 4, 3
- Riboflavin metabolism: 3, 3
- Butanoate metabolism: 3, 3
- Fatty Acid Metabolism: 3, 0
- Fatty Acid Degradation: 2, 1
- Thiamine metabolism: 2, 1
- Tryptophan metabolism: 2, 5
- Starch and sucrose metabolism: 2, 1
- Folate biosynthesis: 2, 2
- Galactose metabolism: 2, 0
- Glyoxylate and dicarboxylate metabolism: 2, 2
- Methylglyoxal Metabolism: 2, 3
- Glycine, serine, alanine, and threonine metabolism: 2, 1
- Biomass and maintenance functions: 2, 3
- Benzoate degradation: 1, 1
- Aminosugars metabolism: 1, 0
- IMP Biosynthesis: 1, 1
- Redox Metabolism: 1, 2
- ARG transport: 1, 1
- Cellulose Metabolism: 1, 1
- Nucleotides: 1, 0
- Phenylacetyl-CoA pathway: 1, 0
- Phosphate and sulfur: 1, 0
- Membrane bioenergetics: 1, 1
- DGLU transport: 1, 0
- Glycerolipid metabolism: 1, 2
- Glyoxylate Metabolism: 1, 0
- Calvin cycle/Pentose phosphate pathway: 1, 0
- Nitrite metabolism: 1, 1
- Citrate cycle (TCA cycle): 1, 1
- Channel-type facilitator: 1, 4
- Fructose and mannose metabolism: 1, 2
- 1 2 Propanediol Catabolism: 1, 0
- Nicotinate and nicotinamide metabolism: 1, 1
- Purine metabolism: 1, 0
- Other: 1, 0
- Nitrate Reduction Pathway: 1, 0
- Phenylalanine metabolism: 1, 0
- Propanoate metabolism: 1, 2
- Respiration: 1, 1
- Starch metabolism: 1, 1
- Pentose and glucuronate interconversions: 1, 0
- Glycogen and sucrose metabolism: 1, 1
- Oxidoreduction of electron transfer metabolites: 1, 1
- Lipopolysaccharide biosynthesis: 1, 1
- Aminosugar metabolism: 1, 3
- Aromatic Compounds Degradation, Toluene Pathway: 1, 0

Biomass reaction Biomass reaction: 0.000215957 10-Formyltetrahydrofolate + 0.497466 L-Alanine + 0.000215957 S-Adenosyl-L-methionine + 0.286451 L-Arginine + 0.233442 L-Asparagine + 0.233442 L-Aspartate + 52.4155 ATP + 0.00504062 Calcium + 0.00504062 Chloride + 0.000557809 Coenzyme A + 9.68419e-05 Co2+ + 0.129292 CTP + 0.000686609 Cu2+ + 0.0886878 L-Cysteine + 0.0253397 DATP + 0.0261638 DCTP + 0.0261638 DGTP + 0.0253397 DTTP + 0.000215957 Flavin adenine dinucleotide oxidized + 0.00650293 Fe2+ + 0.00756142 Fe3+ + 0.254849 L-Glutamine + 0.254849 L-Glutamate + 0.59329 Glycine + 0.208303 GTP + 47.0666 H2O + 0.0917461 L-Histidine + 0.281354 L-Isoleucine + 0.189029 Potassium + 0.436303 L-Leucine + 0.332324 L-Lysine + 0.148832 L-Methionine + 0.00840103 Magnesium + 0.000215957 5,10-Methylenetetrahydrofolate + 0.000669178 Mn2+ + 9.68419e-05 Menaquinol 8 + 0.00177318 Nicotinamide adenine dinucleotide + 0.000432883 Nicotinamide adenine dinucleotide phosphate + 0.179414 L-Phenylalanine + 0.214074 L-Proline + 0.000215957 Pyridoxal 5'-phosphate + 0.000215957 Riboflavin + 0.208977 L-Serine + 0.004201 Sulfate + 0.000215957 5,6,7,8-Tetrahydrofolate + 0.000215957 Thiamine diphosphate + 0.245675 L-Threonine + 0.0550478 L-Tryptophan + 0.133541 L-Tyrosine + 0.0968419 Undecaprenyl-diphospho-N-acetylmuramoyl-(N-acetylglucosamine)-L-ala-D-glu-meso-2,6-diaminopimeloyl-D-ala-D-ala + 0.139553 UTP + 0.409798 L-Valine + 0.000330231 Zinc => 52.2462 ADP + 52.2462 H+ + 52.242 Phosphate + 0.749462 Diphosphate